Selenocysteinyl-tRNA(Sec) biosynthesis in Marinobacter orientalis

Class: Aminoacyl-tRNA biosynthesis. Proteins placed by automatic annotation (unreviewed entries).

Sub-pathway: L-seryl-tRNA(Sec) from L-serine and tRNA(Sec)
Step 1 of 1: serine--tRNA ligase (EC 6.1.1.11). Genes: serS (HIU99_08900, A0A7Y0WSD3)
  tRNA(Ser) + L-serine + ATP = L-seryl-tRNA(Ser) + AMP + diphosphate + H(+) [RHEA:12292]
  tRNA(Sec) + L-serine + ATP = L-seryl-tRNA(Sec) + AMP + diphosphate + H(+) [RHEA:42580]
